Organism: Delphinapterus leucas. Proteins placed by automatic annotation (unreviewed entries).

Sub-pathway: FMN from riboflavin (ATP route)
Step 1 of 1: riboflavin kinase (EC 2.7.1.26). Genes: RFK (A0A2Y9N891)
  riboflavin + ATP = FMN + ADP + H(+) [RHEA:14357]

Pathway: FMN biosynthesis (cofactor biosynthesis) in Delphinapterus leucas.
